Pathway: Thiamine metabolism - Salipiger sp. CCB-MM3
KEGG pathway yan00730
Organism: Salipiger sp. CCB-MM3 (Prokaryotes > Bacteria > Alphaproteobacteria > Salipiger)
Projected from a reference pathway through KEGG orthologs, so not all of it need apply to this organism.
Class: Metabolism > Metabolism of cofactors and vitamins

## Thiamine salvage pathway, HMP/HET => TMP (module M00899, complete in this genome)
1. 5-(2-Hydroxyethyl)-4-methylthiazole => 4-Methyl-5-(2-phosphooxyethyl)thiazole. ATP + 5-(2-Hydroxyethyl)-4-methylthiazole <=> ADP + 4-Methyl-5-(2-phosphooxyethyl)thiazole (R04448, EC 2.7.1.50). Catalysed by hydroxyethylthiazole kinase: AYJ57_03260.
2. New starting compound: 4-Amino-5-hydroxymethyl-2-methylpyrimidine => 4-Amino-2-methyl-5-(phosphooxymethyl)pyrimidine. ATP + 4-Amino-5-hydroxymethyl-2-methylpyrimidine <=> ADP + 4-Amino-2-methyl-5-(phosphooxymethyl)pyrimidine (R03471, EC 2.7.1.49). Catalysed by hydroxymethylpyrimidine/phosphomethylpyrimidine kinase: AYJ57_03250.
3. 4-Amino-2-methyl-5-(phosphooxymethyl)pyrimidine => 4-Amino-5-hydroxymethyl-2-methylpyrimidine diphosphate. ATP + 4-Amino-2-methyl-5-(phosphooxymethyl)pyrimidine <=> ADP + 4-Amino-5-hydroxymethyl-2-methylpyrimidine diphosphate (R04509, EC 2.7.4.7). Catalysed by hydroxymethylpyrimidine/phosphomethylpyrimidine kinase: AYJ57_03250.
4. 4-Amino-5-hydroxymethyl-2-methylpyrimidine diphosphate + 4-Methyl-5-(2-phosphooxyethyl)thiazole => Thiamin monophosphate. 4-Amino-5-hydroxymethyl-2-methylpyrimidine diphosphate + 4-Methyl-5-(2-phosphooxyethyl)thiazole <=> Diphosphate + Thiamin monophosphate (R03223, EC 2.5.1.3). Catalysed by thiamine-phosphate pyrophosphorylase: AYJ57_02495, AYJ57_03255, AYJ57_23370.

## Thiamine biosynthesis, prokaryotes, AIR (+ DXP/glycine) => TMP/TPP (module M00895, partly present)
1. Sulfur-carrier protein => Adenylyl-[sulfur-carrier protein]. Reaction R07459. No gene is listed for this step.
2. Adenylyl-[sulfur-carrier protein] => Thiocarboxy-[sulfur-carrier protein]. Reaction R07461. No gene is listed for this step.
3. New starting compound: Glycine => Iminoglycine. Glycine + Oxygen <=> Iminoglycine + Hydrogen peroxide (R07463, EC 1.4.3.19). Catalysed by glycine oxidase: AYJ57_20045, AYJ57_23385.
4. 1-Deoxy-D-xylulose 5-phosphate + Iminoglycine + Thiocarboxy-[sulfur-carrier protein] => 2-[(2R,5Z)-2-Carboxy-4-methylthiazol-5(2H)-ylidene]ethyl phosphate. 1-Deoxy-D-xylulose 5-phosphate + Iminoglycine + Thiocarboxy-[sulfur-carrier protein] <=> 2-[(2R,5Z)-2-Carboxy-4-methylthiazol-5(2H)-ylidene]ethyl phosphate + Sulfur-carrier protein + 2 H2O (R10247, EC 2.8.1.10). Catalysed by thiazole synthase: AYJ57_23375.
5. 2-[(2R,5Z)-2-Carboxy-4-methylthiazol-5(2H)-ylidene]ethyl phosphate => 2-(2-Carboxy-4-methylthiazol-5-yl)ethyl phosphate. Reaction R09977. No gene is listed for this step.
6. New starting compound: Aminoimidazole ribotide => 4-Amino-2-methyl-5-(phosphooxymethyl)pyrimidine. Aminoimidazole ribotide + S-Adenosyl-L-methionine <=> 4-Amino-2-methyl-5-(phosphooxymethyl)pyrimidine + 5'-Deoxyadenosine + L-Methionine + Formate + CO (R03472, EC 4.1.99.17). Catalysed by phosphomethylpyrimidine synthase: AYJ57_03265.
7. 4-Amino-2-methyl-5-(phosphooxymethyl)pyrimidine => 4-Amino-5-hydroxymethyl-2-methylpyrimidine diphosphate. Reaction R04509 (AYJ57_03250), as in step 3 of module M00899.
8. 4-Amino-5-hydroxymethyl-2-methylpyrimidine diphosphate + 2-(2-Carboxy-4-methylthiazol-5-yl)ethyl phosphate => Thiamin monophosphate. 4-Amino-5-hydroxymethyl-2-methylpyrimidine diphosphate + 2-(2-Carboxy-4-methylthiazol-5-yl)ethyl phosphate <=> Thiamin monophosphate + Diphosphate + CO2 (R10712, EC 2.5.1.3). Catalysed by thiamine-phosphate pyrophosphorylase: AYJ57_02495, AYJ57_03255, AYJ57_23370.
9. Thiamin monophosphate => Thiamin diphosphate. Reaction R00617. No gene is listed for this step.

## Further reactions
Thiamin monophosphate => Thiamine. Thiamin monophosphate + H2O <=> Thiamine + Orthophosphate (R02135, EC 3.1.3.1). Catalysed by alkaline phosphatase: AYJ57_14325.
Thiamine => Thiamin diphosphate. ATP + Thiamine <=> AMP + Thiamin diphosphate (R00619, EC 2.7.6.2). Catalysed by thiamine pyrophosphokinase: AYJ57_10685.
Thiamin diphosphate => Thiamin triphosphate. Thiamin diphosphate + ADP <=> Thiamin triphosphate + AMP (R11319, EC 2.7.4.3). Catalysed by adenylate kinase: AYJ57_09430, AYJ57_12900.
D-Glyceraldehyde 3-phosphate + Pyruvate => 1-Deoxy-D-xylulose 5-phosphate. Pyruvate + D-Glyceraldehyde 3-phosphate <=> 1-Deoxy-D-xylulose 5-phosphate + CO2 (R05636, EC 2.2.1.7). Catalysed by 1-deoxy-D-xylulose-5-phosphate synthase: AYJ57_04720.
[Enzyme]-cysteine + L-Cysteine => [Enzyme]-S-sulfanylcysteine. [Enzyme]-cysteine + L-Cysteine <=> [Enzyme]-S-sulfanylcysteine + L-Alanine (R07460, EC 2.8.1.7). Catalysed by cysteine desulfurase: AYJ57_00260, AYJ57_02975.

## Compounds on the reference map, across all species
NAD+; Pyridoxal phosphate; Pyruvate; Glycine; Thiamin diphosphate; L-Tyrosine; L-Cysteine; D-Glyceraldehyde 3-phosphate; Thiamine; Thiamin monophosphate; 4-Amino-5-hydroxymethyl-2-methylpyrimidine; Thiamine acetic acid; Thiamin triphosphate; Aminoimidazole ribotide; 5-(2-Hydroxyethyl)-4-methylthiazole; 4-Methyl-5-(2-phosphooxyethyl)thiazole; 4-Amino-2-methyl-5-(phosphooxymethyl)pyrimidine; 4-Amino-5-hydroxymethyl-2-methylpyrimidine diphosphate; Thiamine aldehyde; 1-Deoxy-D-xylulose 5-phosphate; Iminoglycine; Sulfur-carrier protein; [Enzyme]-cysteine; [Enzyme]-S-sulfanylcysteine; Adenylyl-[sulfur-carrier protein]; Thiocarboxy-[sulfur-carrier protein]; N-Formyl-4-amino-5-aminomethyl-2-methylpyrimidine; 2-[(2R,5Z)-2-Carboxy-4-methylthiazol-5(2H)-ylidene]ethyl phosphate; 2-(2-Carboxy-4-methylthiazol-5-yl)ethyl phosphate; 4-Amino-5-aminomethyl-2-methylpyrimidine; ADP-5-ethyl-4-methylthiazole-2-carboxylate

## Modules complete in this genome
Thiamine salvage pathway, HMP/HET => TMP (M00899)

## Related pathways
Glycolysis / Gluconeogenesis; Purine metabolism; Glycine, serine and threonine metabolism; Cysteine and methionine metabolism; Phenylalanine, tyrosine and tryptophan biosynthesis; Vitamin B6 metabolism
